Chorismate biosynthesis in Marivirga sericea

Class: Metabolic intermediate biosynthesis. Proteins placed by automatic annotation (unreviewed entries).

Sub-pathway: chorismate from D-erythrose 4-phosphate and phosphoenolpyruvate
Step 3 of 7: 3-dehydroquinate dehydratase (EC 4.2.1.10). Genes: aroQ (SAMN05661096_01025, A0A1X7ISW5)
  3-dehydroquinate = 3-dehydroshikimate + H2O [RHEA:21096]
Step 5 of 7: shikimate kinase (EC 2.7.1.71). Genes: aroK (SAMN05661096_02073, A0A1X7JY76)
  shikimate + ATP = 3-phosphoshikimate + ADP + H(+) [RHEA:13121]
Step 6 of 7: 3-phosphoshikimate 1-carboxyvinyltransferase (EC 2.5.1.19). Genes: SAMN05661096_02321 (A0A1X7K369)
  3-phosphoshikimate + phosphoenolpyruvate = 5-O-(1-carboxyvinyl)-3-phosphoshikimate + phosphate [RHEA:21256]
Step 7 of 7: chorismate synthase (EC 4.2.3.5). Genes: aroC (SAMN05661096_04070, A0A1X7LIT2)
  5-O-(1-carboxyvinyl)-3-phosphoshikimate = chorismate + phosphate [RHEA:21020]
